A KEGG organism pathway
Organism: Heterobasidion irregulare (Eukaryotes > Fungi > Basidiomycetes > Agaricomycetes)
The steps and any description are KEGG's general ones. This genome's genes are matched to them by orthology.
Only part of this genome's gene assignments is listed here.

[Genes]
- HETIRDRAFT_148775: mitogen-activated protein kinase-like protein [K04371; EC 2.7.11.24]
- HETIRDRAFT_59364: mitogen-activated protein kinase-like protein [K04371; EC 2.7.11.24]
- HETIRDRAFT_67530: mitogen-activated protein kinase-like protein [K04371; EC 2.7.11.24]
- HETIRDRAFT_153508: mitogen-activated protein kinase-like protein [K04441; EC 2.7.11.24]

This pathway is Toll-like receptor signaling pathway - Heterobasidion irregulare.
KEGG pathway hir04620
Class: Organismal Systems > Immune system
